Organism: Acidihalobacter ferrooxydans. Proteins placed by automatic annotation (unreviewed entries).

Member: ethanolamine ammonia-lyase (EC 4.3.1.7). Genes: eutB (BW247_02500, A0A1P8UE48), eutC (BW247_02505, A0A1P8UEB5)
  ethanolamine = acetaldehyde + NH4(+) [RHEA:15313]

Pathway: ethanolamine degradation (amine and polyamine degradation) in Acidihalobacter ferrooxydans.
